L-serine biosynthesis in Candidatus Regiella insecticola 5.15

Class: Amino-acid biosynthesis. Proteins placed by automatic annotation (unreviewed entries).

Sub-pathway: L-serine from 3-phospho-D-glycerate
Step 2 of 3: phosphoserine transaminase (EC 2.6.1.52). Genes: serC (Rin_00000780, G2GWE4)
  O-phospho-L-serine + 2-oxoglutarate = 3-phosphooxypyruvate + L-glutamate [RHEA:14329]
  4-(phosphooxy)-L-threonine + 2-oxoglutarate = (R)-3-hydroxy-2-oxo-4-phosphooxybutanoate + L-glutamate [RHEA:16573]
